Peptidoglycan biosynthesis in Limnochorda pilosa

Class: Cell wall biogenesis. Proteins placed by automatic annotation (unreviewed entries).

Member: D-alanine--D-alanine ligase (EC 6.3.2.4). Genes: ddl (LIP_0270, A0A0K2SGF4)
  2 D-alanine + ATP = D-alanyl-D-alanine + ADP + phosphate + H(+) [RHEA:11224]
Member: UDP-N-acetylmuramate dehydrogenase (EC 1.3.1.98). Genes: murB (LIP_1862, A0A0K2SKT8)
  UDP-N-acetyl-alpha-D-muramate + NADP(+) = UDP-N-acetyl-3-O-(1-carboxyvinyl)-alpha-D-glucosamine + NADPH + H(+) [RHEA:12248]
Member: UDP-N-acetylmuramoyl-L-alanine--D-glutamate ligase (EC 6.3.2.9). Genes: murD (LIP_1297, A0A0K2SK03)
  UDP-N-acetyl-alpha-D-muramoyl-L-alanine + D-glutamate + ATP = UDP-N-acetyl-alpha-D-muramoyl-L-alanyl-D-glutamate + ADP + phosphate + H(+) [RHEA:16429]
Member: UDP-N-acetylglucosamine 1-carboxyvinyltransferase (EC 2.5.1.7). Genes: murA (LIP_1225, A0A0K2SJ71), murA (LIP_1431, A0A0K2SJL1), murA (LIP_1861, A0A0K2SLK7)
  phosphoenolpyruvate + UDP-N-acetyl-alpha-D-glucosamine = UDP-N-acetyl-3-O-(1-carboxyvinyl)-alpha-D-glucosamine + phosphate [RHEA:18681]
Member: UDP-N-acetylmuramate--L-alanine ligase (EC 6.3.2.8). Genes: murC (LIP_1863, A0A0K2SKS3)
  UDP-N-acetyl-alpha-D-muramate + L-alanine + ATP = UDP-N-acetyl-alpha-D-muramoyl-L-alanine + ADP + phosphate + H(+) [RHEA:23372]
Member: UDP-N-acetylmuramoyl-L-alanyl-D-glutamate--2,6-diaminopimelate ligase (EC 6.3.2.13). Genes: murE (LIP_1868, A0A0K2SKS8)
  UDP-N-acetyl-alpha-D-muramoyl-L-alanyl-D-glutamate + meso-2,6-diaminopimelate + ATP = UDP-N-acetyl-alpha-D-muramoyl-L-alanyl-gamma-D-glutamyl-meso-2,6-diaminopimelate + ADP + phosphate + H(+) [RHEA:23676]
Member: UDP-N-acetylmuramoyl-tripeptide--D-alanyl-D-alanine ligase (EC 6.3.2.10). Genes: murF (LIP_1867, A0A0K2SKU3)
  D-alanyl-D-alanine + UDP-N-acetyl-alpha-D-muramoyl-L-alanyl-gamma-D-glutamyl-meso-2,6-diaminopimelate + ATP = UDP-N-acetyl-alpha-D-muramoyl-L-alanyl-gamma-D-glutamyl-meso-2,6-diaminopimeloyl-D-alanyl-D-alanine + ADP + phosphate + H(+) [RHEA:28374]
Member: phospho-N-acetylmuramoyl-pentapeptide-transferase (EC 2.7.8.13). Genes: mraY (LIP_1866, A0A0K2SLL6)
  UDP-N-acetyl-alpha-D-muramoyl-L-alanyl-gamma-D-glutamyl-meso-2,6-diaminopimeloyl-D-alanyl-D-alanine + di-trans,octa-cis-undecaprenyl phosphate = di-trans,octa-cis-undecaprenyl diphospho-N-acetyl-alpha-D-muramoyl-L-alanyl-D-glutamyl-meso-2,6-diaminopimeloyl-D-alanyl-D-alanine + UMP [RHEA:28386]
Member: undecaprenyldiphospho-muramoylpentapeptide beta-N-acetylglucosaminyltransferase (EC 2.4.1.227). Genes: murG (LIP_1864, A0A0K2SL36)
  di-trans,octa-cis-undecaprenyl diphospho-N-acetyl-alpha-D-muramoyl-L-alanyl-D-glutamyl-meso-2,6-diaminopimeloyl-D-alanyl-D-alanine + UDP-N-acetyl-alpha-D-glucosamine = di-trans,octa-cis-undecaprenyl diphospho-[N-acetyl-alpha-D-glucosaminyl-(1->4)]-N-acetyl-alpha-D-muramoyl-L-alanyl-D-glutamyl-meso-2,6-diaminopimeloyl-D-alanyl-D-alanine + UDP + H(+) [RHEA:31227]
Other members. Genes: LIP_1705 (A0A0K2SKA9), LIP_2670 (A0A0K2SN07), murJ (LIP_2667, A0A0K2SNB8), LIP_2813 (A0A0K2SNQ9), LIP_3606 (A0A0K2SRE4)
